One subsystem of Roseitalea-porphyridii (paromita98/RECONSTRUCTION-OF-GENOME-SCALE-METABOLIC-MODEL), a genome-scale metabolic model of Roseitalea porphyridii: 6 reactions and 3 genes.

1. Formate:NADP+ oxidoreductase, EC 1.17.1.10
   NADP + Formate -> CO2 + NADPH  (cytosol)
   Genes: NZ_CP036532_1_940978_943047

2. Formate:tetrahydrofolate ligase (ADP-forming), EC 6.3.4.3
   ATP + Formate + Tetrahydrofolate -> Phosphate + ADP + 10-Formyltetrahydrofolate  (cytosol)
   Genes: NZ_CP036532_1_2865155_2863494

3. 5,10-Methenyltetrahydrofolate 5-hydrolase(decyclizing), EC 3.5.4.9
   H2O + 5-10-Methenyltetrahydrofolate <-> H+ + 10-Formyltetrahydrofolate  (cytosol)
   Genes: NZ_CP036532_1_564669_565547

4. 5,10-methylenetetrahydrofolate:NADP+ oxidoreductase, EC 1.5.1.5
   NADP + 5-10-Methylenetetrahydrofolate <-> NADPH + 5-10-Methenyltetrahydrofolate  (cytosol)
   Genes: NZ_CP036532_1_564669_565547

5. carbon monoxide dehydrogenase/acetyl-CoA synthase (CODH/ACS), EC 1.2.7.4
   H+ + Acetyl-CoA + H4MPT -> CoA + CO + 5-Methyl-H4MPT  (cytosol)

6. carbon-monoxide,water:ferredoxin oxidoreductase, EC 1.2.7.4
   H2O + 2 Oxidizedferredoxin + CO <-> 3 H+ + CO2 + 2 Reducedferredoxin  (cytosol)

Genes: NZ_CP036532_1_940978_943047, NZ_CP036532_1_2865155_2863494, NZ_CP036532_1_564669_565547

Subsystem: reductive acetyl coenzyme A pathway I (homoacetogenic bacteria)